(R)-mevalonate biosynthesis in Solanum tuberosum

Class: Metabolic intermediate biosynthesis. Proteins placed by automatic annotation (unreviewed entries).

Sub-pathway: (R)-mevalonate from acetyl-CoA
Step 2 of 3: hydroxymethylglutaryl-CoA synthase (EC 2.3.3.10). Genes: LOC102597613 (M0ZYN6), LOC102584775 (M1AXP7), PGSC0003DMG400022749 (M1C2V8), LOC102601874 (M1C2V9)
  acetoacetyl-CoA + acetyl-CoA + H2O = (3S)-3-hydroxy-3-methylglutaryl-CoA + CoA + H(+) [RHEA:10188]
Step 3 of 3: hydroxymethylglutaryl-CoA reductase (NADPH) (EC 1.1.1.34). Genes: hmg1 (H2BNM0), LOC102577899 (M0ZV93), LOC102585007 (M1ALV9), PGSC0003DMG400013663 (M1B2G2)
  (R)-mevalonate + 2 NADP(+) + CoA = (3S)-3-hydroxy-3-methylglutaryl-CoA + 2 NADPH + 2 H(+) [RHEA:15989]

Not placed at a step:
Other members. Genes: Q9ZSS4
